One subsystem of AGORA2 Prevotella oris F0302, a genome-scale metabolic model of Prevotella oris F0302, version 2.01: 4 reactions and 3 genes.
Reactions are grouped by the subsystem they have in other AGORA2 strains.

1. Adenine Phosphoribosyltransferase, EC 2.4.2.7, 2.4.2.8
   Adenine + 5-Phospho-alpha-D-ribose 1-diphosphate -> AMP + Diphosphate  (cytoplasm)
   Genes: HMPREF0971_RS07310

2. Guanine Phosphoribosyltransferase, EC 2.4.2.22, 2.4.2.7, 2.4.2.8
   Guanine + 5-Phospho-alpha-D-ribose 1-diphosphate -> GMP + Diphosphate  (cytoplasm)
   Genes: HMPREF0971_RS02395

3. Hypoxanthine Phosphoribosyltransferase (Hypoxanthine), EC 2.4.2.8
   Hypoxanthine + 5-Phospho-alpha-D-ribose 1-diphosphate -> IMP + Diphosphate  (cytoplasm)
   Genes: HMPREF0971_RS02395

4. uracil phosphoribosyltransferase, EC 2.4.2.9
   5-Phospho-alpha-D-ribose 1-diphosphate + uracil -> Diphosphate + UMP  (cytoplasm)
   Genes: HMPREF0971_RS12205 and unknown gene

Genes: HMPREF0971_RS07310, HMPREF0971_RS02395, HMPREF0971_RS12205

Subsystem: Nucleotide salvage pathway